Ent-kaurene biosynthesis

Organism: Oryza longistaminata
Source: Plant Reactome R-OLO-1119348; GO: ent-kaurene biosynthetic process (GO:0033332)

Inferred computationally, by protein orthology, from the curated rice pathway; names of forms and residue numbers follow that pathway's proteins.

Parent pathway: Secondary metabolism

Steps in order:

1. ent-copalyl diphosphate synthase
Equation: geranylgeranyl diphosphate → ent-copalyl diphosphate
Location: plastid stroma
Enzyme or catalyst: KN538798.1_FG005 [chloroplast], ent-copalyl diphosphate synthase activity (EC 5.5.1.13)
Where:
  geranylgeranyl diphosphate = 2-trans,6-trans,10-trans-geranylgeranyl diphosphate
  ent-copalyl diphosphate = 5beta,9alpha,10alpha-labda-8(20),13-dien-15-yl diphosphate
Next: step 2

2. Ent-kaurene synthase
Equation: ent-copalyl diphosphate [plastid stroma] → PPi [chloroplast] + ent-kaur-16-ene [plastid stroma]
Enzyme or catalyst: Ent-kaurene synthase [chloroplast], ent-kaurene synthase activity (EC 4.2.3.19)
Where:
  ent-kaur-16-ene = ent-kaurene
  Ent-kaurene synthase = any of KN539034.1_FG021, KN539034.1_FG008

Genes (3): KN538798.1_FG005, KN539034.1_FG008, KN539034.1_FG021